Ubiquinone biosynthesis in Pandoraea faecigallinarum

Class: Cofactor biosynthesis. Proteins placed by automatic annotation (unreviewed entries).

Member: chorismate lyase (EC 4.1.3.40). Genes: ubiC (AB870_19400, A0A0H3WVY6)
  chorismate = 4-hydroxybenzoate + pyruvate [RHEA:16505]
Member: 4-hydroxybenzoate polyprenyltransferase (EC 2.5.1.39). Genes: ubiA (AB870_06775, A0A0H3WTG4)
  all-trans-octaprenyl diphosphate + 4-hydroxybenzoate = 4-hydroxy-3-(all-trans-octaprenyl)benzoate + diphosphate [RHEA:27782]
Member: 2-methoxy-6-polyprenyl-1,4-benzoquinol methylase (EC 2.1.1.201); demethylmenaquinone methyltransferase (EC 2.1.1.163). Genes: ubiE (AB870_15340, A0A0H3WXG2)
  a 2-methoxy-6-(all-trans-polyprenyl)benzene-1,4-diol + S-adenosyl-L-methionine = a 5-methoxy-2-methyl-3-(all-trans-polyprenyl)benzene-1,4-diol + S-adenosyl-L-homocysteine + H(+) [RHEA:28286]
  a 2-demethylmenaquinol + S-adenosyl-L-methionine = a menaquinol + S-adenosyl-L-homocysteine + H(+) [RHEA:42640]
Member: 4-hydroxy-3-polyprenylbenzoate decarboxylase (EC 4.1.1.98). Genes: ubiD (AB870_16750, A0A0H3WXZ0)
  a 4-hydroxy-3-(all-trans-polyprenyl)benzoate + H(+) = a 2-(all-trans-polyprenyl)phenol + CO2 [RHEA:41680]
Member: 3-demethylubiquinol 3-O-methyltransferase (EC 2.1.1.64); 2-polyprenyl-6-hydroxyphenol methylase (EC 2.1.1.222). Genes: ubiG (AB870_19085, A0A0H3WU58)
  a 3-demethylubiquinol + S-adenosyl-L-methionine = a ubiquinol + S-adenosyl-L-homocysteine + H(+) [RHEA:44380]
  a 3-(all-trans-polyprenyl)benzene-1,2-diol + S-adenosyl-L-methionine = a 2-methoxy-6-(all-trans-polyprenyl)phenol + S-adenosyl-L-homocysteine + H(+) [RHEA:31411]
Member: 3-demethoxyubiquinol 3-hydroxylase (EC 1.14.99.60). Genes: coq7 (AB870_08610, A0A0H3WRD6)
  a 5-methoxy-2-methyl-3-(all-trans-polyprenyl)benzene-1,4-diol + AH2 + O2 = a 3-demethylubiquinol + A + H2O [RHEA:50908]
Other members. Genes: AB870_08095 (A0A0H3WPI1), AB870_08850 (A0A0H3WPW7), ubiK (AB870_13770, A0A0H3WRX2), ubiB (AB870_15355, A0A0H3WSN8), ubiJ (AB870_15350, A0A0H3WX65)
